Organism: Anabarilius grahami. Proteins placed by automatic annotation (unreviewed entries).

Other members. Genes: DPX16_20352 (A0A3N0XJR9), DPX16_20033 (A0A3N0XQG9), DPX16_11188 (A0A3N0Y2F6), DPX16_1317 (A0A3N0Y7D7), DPX16_11937 (A0A3N0YCD3), DPX16_18659 (A0A3N0YPC1), DPX16_14860 (A0A3N0YWK9), DPX16_15053 (A0A3N0YWY4), DPX16_22441 (A0A3N0YYH2), DPX16_11776 (A0A3N0Z8F2)

Pathway: oxidative phosphorylation (energy metabolism) in Anabarilius grahami.
